Estrogen biosynthesis in Catagonus wagneri

Class: Steroid biosynthesis. Proteins placed by automatic annotation (unreviewed entries).

Member: 17beta-estradiol 17-dehydrogenase (EC 1.1.1.62). Genes: HSD17B1 (A0A8C3WPS0)
  17beta-estradiol + NADP(+) = estrone + NADPH + H(+) [RHEA:24616]
  17beta-estradiol + NAD(+) = estrone + NADH + H(+) [RHEA:24612]
